(3E)-4,8-dimethylnona-1,3,7-triene biosynthesis I

Organism: Citrus sinensis
Source: SweetorangeCyc enzyme list, placed on PMN pathways by enzyme name (computationally predicted pathway/genome database)

Identifier: PWY-5434
Synonyms: nerolidol biosynthesis; 4,8-dimethyl-1,3(E),7-nonatriene biosynthesis; DMNT biosynthesis
Pathway class: (3E)-4,8-dimethylnona-1,3,7-triene biosynthesis
Linked pathways: (2E,6E)-farnesyl diphosphate -> trans, trans-farnesyl diphosphate biosynthesis
Evidence in the reference record: experimental
References: PMID 12481088, 10805454, 16580034, 10482672, 11607499, 15796607

Summary (from the reference record of this pathway):
General Background The two acyclic homoterpenes (3E)-4,8-dimethylnona-1,3,7-triene (DMNT) and 4,8,12-trimethyl-1,3,7,11-tridecatetraene (TMTT) are widespread constituents of flower fragrances. These homoterpenes are released from the foliage of many plant species following herbivore damage. These compounds are part of the arsenal used in plant tritrophic 'indirect defense', which uses the volatile compounds to attract predators of the herbivores and help them locate their prey so that they do less damage to the host plants [PMID 10517823, 16723271]. It has been suggested that DMNT might be stored as a β-glucoside of its sesquiterpenoid precursor (3S,6E)-nerolidol and is cleaved by a β-glucosidase contained in the regurgitant of the feeding insect. DMNT would then be generated by an oxidative degradation as exemplified in this pathway. Synthesis of sesquiterpenes occurs in the cytosol, however, several studies have shown that the isoprene units of DMNT originate both from the cytosolic mevalonate pathway I and the plastidic methylerythritol phosphate pathway [PMID 15796607, 16580034]. About This Pathway The FPP isoprenoid precursor to this pathway is first acted on by a terpene synthase to form nerolidol. Two different enantiomers may be formed. Different plant species have been observed to contain one or both of these enantiomers (see refs in ) and plant enzymes that produce both the R-enantiomer [PMID 12481088] and the S-enantiomer [PMID 10805454, 10482672] have been experimentally identified. The next step in the pathway is an oxidative degradation. This was long hypothesized to occur through the activity of a cytochrome p450 monooxygenase, but experimental proof was lacking until an Arabidopsis p450 enzyme, CYP82G1, was discovered that can catalyze the formation of DMNT from (3S,6E)-nerolidol when expressed in yeast [PMID 21088219]. CYP82G1 is unlikely to perform this function in planta because Arabidopsis thaliana col does not appear to have a nerolidol synthase. However, several potential orthologs of this enzyme in DMNT-producing species may be good candidates to test for DMNT synthase activty. For example, poplar produces DMNT [PMID 14756770] and has a member of the CYP82 family of enzymes, CYP82L2 with 53% amino acid identity to CYP82G1[PMID 21088219]. Although CYP82G1 acted on the (3S,6E)-nerolidol and a number of other plant species, such as Phaseolus lunatus (lima bean), exclusively act on the S-enantiomer, a broad survey of plants revealed that there are examples of species where both enantiomers can be used. And a direct test revealed that the R-enantiomer can be taken up and used by maize to produce DMNT [PMID 12481088]. Although there is now firm evidence that a cytochrome p450 enzyme can catalyze the formation of DMNT the exact mechanism of enzyme action is still being investigated. For instance, it is possible that CYP82G1 may promote the direct transformation of (3S,6E)-nerolidol to DMNT with the concomittant release of but-1-en-3-one as depicted in this pathway diagram. However, this reaction is labeled a "hypothetical" because this has not been experimentally verified. Interestingly, the formation of but-1-en-3-one has not been detected in reactions using an analogous compound TMTT when CYP82G1 is expressed in yeast (see TMTT biosynthesis)[PMID 21088219]. The authors state that but-1-en-3-one may not be detected because of its high chemical reactivity. However, it is also possible that a two-step conversion may occur that includes the formation of intermediate C-13 compound (E)-geranylacetone. This compound has been detected to exist in numerous plant species such as apple and Eucalyptus falcata [PMID 20860027, 20658674]. Several researchers have examined this (3S,6E)-nerolidol to DMNT chemical conversion in different plants ( and see refs in [PMID 21088219]), but further work will be required to clarify the exact manner in which the final step of this pathway is executed.

Steps:
1. (2E,6E)-farnesyl diphosphate + H2O => (3S,6E)-nerolidol + diphosphate (EC 4.2.3.48; RXN-8616)
   enzyme: (3S)-nerolidol synthase, encoded by ORANGE1.1G030682M.G, ORANGE1.1G040521M.G, ORANGE1.1G007889M.G
2. H+ + (3S,6E)-nerolidol + NADPH + dioxygen => (3E)-4,8-dimethylnona-1,3,7-triene + but-1-en-3-one + NADP+ + 2 H2O (EC 1.14.13; RXN-11911)
   enzyme: DMNT synthase, encoded by ORANGE1.1G011292M.G
3. (2E,6E)-farnesyl diphosphate + H2O => (3R,6E)-nerolidol + diphosphate (EC 4.2.3.49; RXN-11575)
   no enzyme is linked to this step in the database
4. H+ + (3R,6E)-nerolidol + NADPH + dioxygen => (3E)-4,8-dimethylnona-1,3,7-triene + but-1-en-3-one + NADP+ + 2 H2O (EC 1.14.13; RXN-8619)
   no enzyme is linked to this step in the database

Genes (4): ORANGE1.1G030682M.G, ORANGE1.1G040521M.G, ORANGE1.1G007889M.G, ORANGE1.1G011292M.G
